2-deoxy-D-ribose 1-phosphate degradation in Atlantisia rogersi

Class: Carbohydrate degradation. Proteins placed by automatic annotation (unreviewed entries).

Sub-pathway: D-glyceraldehyde 3-phosphate and acetaldehyde from 2-deoxy-alpha-D-ribose 1-phosphate
Step 2 of 2: deoxyribose-phosphate aldolase (EC 4.1.2.4). Genes: Dera (ATLROG_R13230, A0A7L3WIT8)
  2-deoxy-D-ribose 5-phosphate = D-glyceraldehyde 3-phosphate + acetaldehyde [RHEA:12821]
